glycine biosynthesis I

Organism: Brachypodium distachyon
Source: BrachyCyc Gramene table (computationally predicted pathway/genome database)

Reactions in order:
1. L-serine + a tetrahydrofolate <=> glycine + a 5,10-methylenetetrahydrofolate + H2O (EC 2.1.2.1; GLYOHMETRANS-RXN)
   enzyme: unnamed (annotated "L-serine metabolic process"), encoded by BRADI4G19470, BRADI2G56557, BRADI4G08097, BRADI1G09300
   enzyme: unnamed (annotated "metabolic process"), encoded by BRADI2G59530

Genes (5): BRADI4G19470, BRADI2G56557, BRADI2G59530, BRADI4G08097, BRADI1G09300

Identifier: GLYSYN-PWY
Pathway class: Glycine Biosynthesis
Linked pathways: L-serine -> serine biosynthesis
Evidence in the reference record: experimental

Summary (from the reference record of this pathway):
General Background Saccharomyces cerevisiae can biosynthesize glycine via three different pathways. When the cells are grown with glucose as the carbon source, two alternative pathways operate. In one pathway L-threonine aldolase, encoded by GLY1, produces glycine from L-threonine (which is produced from the glycolytic intermediate oxaloacetate) (see glycine biosynthesis IV). In the other pathway glycine is formed from L-serine (a product of 3-phospho-D-glycerate, another glycolytic intermediate) via two serine hydroxymethyltransferases - a cytosolic enzyme (SHMT2) and a mitochondrial enzyme (SHMT1) (see glycine biosynthesis I). The two isoforms are reported to work in opposite directions, depending on the culture conditions [PMID 9398220]. When the cells are grown with a non-fermentable carbon source, such as ethanol and acetate, glycine is produced from glyoxylate, a product of the glyoxylate cycle, by the enzyme alanine--glyoxylate aminotransferase 1 (see glycine biosynthesis III). About This Pathway This single reaction pathway, catalyzed by serine hydroxymethyltransferase, is the major pathway for biosynthesis of glycine in Escherichia coli K-12, and the main source for one carbon units, which are stored in the form of 5,10-methylenetetrahydropteroyl mono-L-glutamate. In Saccharomyces cerevisiae, mitochondrial and cytoplasmic serine hydroxymethyltransferase (SHMT) isozymes are encoded by distinct nuclear genes (SHM1 and SHM2). As in Escherichia coli, SHMT is the major provider of not only glycine, but also of one-carbon units [PMID 9398220]. When yeast was grown on L-serine as the primary one-carbon source, the cytoplasmic isozyme was the main provider of glycine and one-carbon groups for purine synthesis. When grown on glycine, the mitochondrial SHMT was the predominant isozyme catalyzing the synthesis of serine from glycine and one-carbon units. However, when both serine and glycine were present, the mitochondrial SHMT made a significant contribution of one-carbon units, but not glycine, for purine synthesis [PMID 9398220].
